Ubiquinone biosynthesis in Pseudomonas indica

Class: Cofactor biosynthesis. Proteins placed by automatic annotation (unreviewed entries).

Member: chorismate lyase (EC 4.1.3.40). Genes: ubiC (SAMN05216186_101515, A0A1G8U121)
  chorismate = 4-hydroxybenzoate + pyruvate [RHEA:16505]
Member: 4-hydroxybenzoate polyprenyltransferase (EC 2.5.1.39). Genes: ubiA (SAMN05216186_101516, A0A1G8TZ55)
  all-trans-octaprenyl diphosphate + 4-hydroxybenzoate = 4-hydroxy-3-(all-trans-octaprenyl)benzoate + diphosphate [RHEA:27782]
Member: 2-methoxy-6-polyprenyl-1,4-benzoquinol methylase (EC 2.1.1.201); demethylmenaquinone methyltransferase (EC 2.1.1.163). Genes: ubiE (SAMN05216186_101168, A0A1G8SVT6)
  a 2-methoxy-6-(all-trans-polyprenyl)benzene-1,4-diol + S-adenosyl-L-methionine = a 5-methoxy-2-methyl-3-(all-trans-polyprenyl)benzene-1,4-diol + S-adenosyl-L-homocysteine + H(+) [RHEA:28286]
  a 2-demethylmenaquinol + S-adenosyl-L-methionine = a menaquinol + S-adenosyl-L-homocysteine + H(+) [RHEA:42640]
Member: 4-hydroxy-3-polyprenylbenzoate decarboxylase (EC 4.1.1.98). Genes: ubiD (SAMN05216186_101277, A0A1G8T7A6)
  a 4-hydroxy-3-(all-trans-polyprenyl)benzoate + H(+) = a 2-(all-trans-polyprenyl)phenol + CO2 [RHEA:41680]
Member: 3-demethylubiquinol 3-O-methyltransferase (EC 2.1.1.64); 2-polyprenyl-6-hydroxyphenol methylase (EC 2.1.1.222). Genes: ubiG (SAMN05216186_10461, A0A1G8YNT5)
  a 3-demethylubiquinol + S-adenosyl-L-methionine = a ubiquinol + S-adenosyl-L-homocysteine + H(+) [RHEA:44380]
  a 3-(all-trans-polyprenyl)benzene-1,2-diol + S-adenosyl-L-methionine = a 2-methoxy-6-(all-trans-polyprenyl)phenol + S-adenosyl-L-homocysteine + H(+) [RHEA:31411]
Member: 3-demethoxyubiquinol 3-hydroxylase (EC 1.14.99.60). Genes: coq7 (SAMN05216186_14414, A0A1G9Q178)
  a 5-methoxy-2-methyl-3-(all-trans-polyprenyl)benzene-1,4-diol + AH2 + O2 = a 3-demethylubiquinol + A + H2O [RHEA:50908]
Other members. Genes: ubiJ (SAMN05216186_101169, A0A1G8SUH1), ubiB (SAMN05216186_101170, A0A1G8SWK8), SAMN05216186_101262 (A0A1G8T5M0), SAMN05216186_101261 (A0A1G8T6J9), ubiK (SAMN05216186_101393, A0A1G8TJJ1), ubiU (SAMN05216186_102201, A0A1G8VE84), ubiT (SAMN05216186_102203, A0A1G8VEG3), ubiV (SAMN05216186_102202, A0A1G8VEH8)
